Type II secretion/Type IV pili in Ilyobacter polytropus DSM 2926

Genome GCF_000165505.1 (Fusobacteriota); 12 of 27 orthologous groups present.

- FimT, Type IV pilus assembly protein FimT or FimU (COG4970): ILYOP_RS03665 (WP_013387173.1, 217 aa)
- GspD, Type II/type III secretion systems/type IV pilus secretin GspD/PulD/PilQ/YscC/InvG/EscC/HrcC,GspD/ SctC family (COG1450): ILYOP_RS00865 (WP_013386622.1, 554 aa), ILYOP_RS09170 (WP_013388253.1, 594 aa)
- GspE, Type II secretion system/type IV pilus assembly ATPase GspE/PulE/PilB (COG2804): ILYOP_RS03515 (WP_013387142.1, 550 aa), ILYOP_RS09240 (WP_013388267.1, 574 aa)
- GspF, Type II secretion system/type IV pilus membrane platform protein GspF/PulF/PilC (COG1459): ILYOP_RS01345 (WP_013386709.1, 402 aa), ILYOP_RS09235 (WP_013388266.1, 400 aa)
- GspL, Type II secretion system/type IV pilus alignment protein GspL/PulL/PilM (COG4972): ILYOP_RS00850 (WP_013386619.1, 522 aa), ILYOP_RS09190 (WP_013388257.1, 360 aa)
- GspM, Type II secretion system/type IV pilus alignment protein GspM/PulM/PilN (COG3166): ILYOP_RS00850 (WP_013386619.1, 522 aa), ILYOP_RS09185 (WP_013388256.1, 192 aa)
- GspO, Type II secretion system/type IV prepilin peptidase GspO/PulO/PilD (COG1989): ILYOP_RS09210 (WP_013388261.1, 245 aa)
- GspO, Type II secretion system/type IV prepilin peptidase GspO/PulO/PilD (COG2165): ILYOP_RS02545 (WP_013386947.1, 205 aa), ILYOP_RS02750 (WP_013386988.1, 155 aa), ILYOP_RS09215 (WP_013388262.1, 158 aa), ILYOP_RS11485 (WP_013388667.1, 165 aa), ILYOP_RS15350 (WP_013388997.1, 277 aa), ILYOP_RS16110 (WP_013386989.1, 146 aa), ILYOP_RS16115 (WP_013386991.1, 156 aa)
- PilO, Type II secretion system/type IV pilus alignment protein PilO (COG3167): ILYOP_RS00855 (WP_013386620.1, 173 aa)
- PilA, Type IV pilus major pilin PilA (COG4969): ILYOP_RS03655 (WP_013387171.1, 207 aa)
- PilT, Type IV pilus retraction ATPase PilT/PilU (COG2805): ILYOP_RS01340 (WP_013386708.1, 349 aa), ILYOP_RS08530 (WP_013388136.1, 369 aa), ILYOP_RS09250 (WP_013388269.1, 352 aa)
- PilV, Type IV pilus minor pilin/pseudopilin PilV (COG4967): ILYOP_RS00835 (WP_013386616.1, 167 aa), ILYOP_RS02550 (WP_013386948.1, 214 aa), ILYOP_RS03635 (WP_013387167.1, 187 aa), ILYOP_RS03660 (WP_013387172.1, 187 aa), ILYOP_RS09205 (WP_013388260.1, 229 aa)
Not found in this genome: EpsS (COG6003), GspC (COG3031), GspN (COG6001), GspS (COG6002), ComE (COG4796), PulJ (COG4795), FimV (COG3170), PilE (COG4968), PilF (COG3063), PilJ (COG6004), PilW (COG4966), PilX (COG4726), PilY1 (COG3419), PilX2 (COG6006), PilY2 (COG6005)
